Glutathione metabolism - Glaesserella sp. 15-184
KEGG pathway gle00480
Organism: Glaesserella sp. 15-184 (Prokaryotes > Bacteria > other Gammaproteobacteria > Glaesserella)
Projected from a reference pathway through KEGG orthologs, so not all of it need apply to this organism.
Only part of this genome's gene assignments is listed here.
Class: Metabolism > Metabolism of other amino acids

Reactions:
NADPH + Glutathione disulfide => NADP+ + Glutathione. 2 Glutathione + NADP+ <=> Glutathione disulfide + NADPH + H+ (R00115, EC 1.8.1.7). Catalysed by glutathione reductase (NADPH): CJD39_05860.
Cys-Gly => Glycine + L-Cysteine. Cys-Gly + H2O <=> L-Cysteine + Glycine (R00899, EC 3.4.11.1, 3.4.11.2, 3.4.11.23). Catalysed by leucyl aminopeptidase: CJD39_00960; aminopeptidase N: CJD39_06530; PepB aminopeptidase: CJD39_06825.
RX + Glutathione => R-S-Glutathione. RX + Glutathione <=> Halide + R-S-Glutathione (R03522, EC 2.5.1.18). Catalysed by glutathione S-transferase: CJD39_09290.
R-S-Cysteinylglycine => S-Substituted L-cysteine + Glycine. R-S-Cysteinylglycine + H2O <=> S-Substituted L-cysteine + Glycine (R04951, EC 3.4.11.1, 3.4.11.2, 3.4.11.23). Catalysed by leucyl aminopeptidase: CJD39_00960; aminopeptidase N: CJD39_06530; PepB aminopeptidase: CJD39_06825.
Glutathione => Glutathione disulfide. 2 Glutathione + ROOH <=> Glutathione disulfide + H2O + ROH (R12578, EC 1.11.1.27). Catalysed by glutathione-dependent peroxiredoxin: CJD39_10600.
NADP+ => NADPH. 6-Phospho-D-gluconate + NADP+ <=> D-Ribulose 5-phosphate + CO2 + NADPH + H+ (R01528, EC 1.1.1.44). Catalysed by 6-phosphogluconate dehydrogenase: CJD39_07120.
NADP+ => NADPH. beta-D-Glucose 6-phosphate + NADP+ <=> D-Glucono-1,5-lactone 6-phosphate + NADPH + H+ (R02736, EC 1.1.1.363, 1.1.1.49). Catalysed by glucose-6-phosphate 1-dehydrogenase: CJD39_07140.
